Organism: Mesobacillus selenatarsenatis SF-1. Proteins placed by automatic annotation (unreviewed entries).

Sub-pathway: propanoate from L-threonine
Step 1 of 4: threonine ammonia-lyase (EC 4.3.1.19). Genes: SAMD00020551_0927 (A0A0A8X185)
  L-threonine = 2-oxobutanoate + NH4(+) [RHEA:22108]

Pathway: L-threonine degradation via propanoate pathway (amino-acid degradation) in Mesobacillus selenatarsenatis SF-1.
